Protein translocation > nucleus > nuclear pore complex (NPC) > central subcomplex > nucleoporin (NUP98)
Cucumis sativus, MapMan bin assignment (MapMan store resource 536)

Identifier: 23.5.1.6.1
Parent bin: Protein translocation > nucleus > nuclear pore complex (NPC) > central subcomplex

Genes assigned to this bin (2):
- csav3_4g009380
- csav3_2g036160
